Propanoyl-CoA degradation in Parasphingorhabdus halotolerans

Class: Metabolic intermediate metabolism. Proteins placed by automatic annotation (unreviewed entries).

Sub-pathway: succinyl-CoA from propanoyl-CoA
Step 1 of 3: propionyl-CoA carboxylase (EC 6.4.1.3). Genes: HF685_02310 (A0A6H2DJA7)
  propanoyl-CoA + hydrogencarbonate + ATP = (S)-methylmalonyl-CoA + ADP + phosphate + H(+) [RHEA:23720]
